Organism: Algoriphagus hitonicola. Proteins placed by automatic annotation (unreviewed entries).

Member: N-acetylmuramic acid 6-phosphate etherase (EC 4.2.1.126). Genes: murQ (SAMN04487988_1042, A0A1I2RYR9)
  N-acetyl-D-muramate 6-phosphate + H2O = N-acetyl-D-glucosamine 6-phosphate + (R)-lactate [RHEA:26410]

Pathway: N-acetylmuramate degradation (amino-sugar metabolism) in Algoriphagus hitonicola.
